DTDP-L-rhamnose biosynthesis in Pseudofulvimonas gallinarii

Class: Carbohydrate biosynthesis. Proteins placed by automatic annotation (unreviewed entries).

Member: dTDP-4-dehydrorhamnose 3,5-epimerase (EC 5.1.3.13). Genes: EDC25_104143 (A0A4R3LIU2)
  dTDP-4-dehydro-6-deoxy-alpha-D-glucose = dTDP-4-dehydro-beta-L-rhamnose [RHEA:16969]
Member: dTDP-4-dehydrorhamnose reductase (EC 1.1.1.133). Genes: EDC25_104142 (A0A4S3KWM1)
  dTDP-beta-L-rhamnose + NADP(+) = dTDP-4-dehydro-beta-L-rhamnose + NADPH + H(+) [RHEA:21796]
